Pathway: Vancomycin resistance - Acinetobacter equi
KEGG pathway aei01502
Organism: Acinetobacter equi (Prokaryotes > Bacteria > other Gammaproteobacteria > Acinetobacter)
Genes are placed on KEGG's reference pathway by orthology. The organism may not use every step.
Only part of this genome's gene assignments is listed here.
Class: Human Diseases > Drug resistance: antimicrobial

[Genes]
* AOY20_05225: phospho-N-acetylmuramoyl-pentapeptide-transferase [K01000; EC 2.7.8.13]
* AOY20_13135: alanine racemase [K01775; EC 5.1.1.1]
* AOY20_04745: D-alanine--D-alanine ligase [K01921; EC 6.3.2.4]
* AOY20_05450: D-alanine--D-alanine ligase [K01921; EC 6.3.2.4]
* AOY20_05220: UDP-N-acetylmuramoyl-tripeptide--D-alanyl-D-alanine ligase [K01929; EC 6.3.2.10]
* murG (AOY20_04735): UDP-diphospho-muramoylpentapeptide beta-N-acetylglucosaminyltransferase [K02563; EC 2.4.1.227]
